# Enterococcus gilvus CR1

Carbohydrate-active enzymes of this genome, by CAZy family (locus or protein name [GenBank protein]).
Taxonomy ID: 160453
Lineage: cellular organisms; Bacteria; Bacillati; Bacillota; Bacilli; Lactobacillales; Enterococcaceae; Enterococcus
Glycoside Hydrolases (GH) in 55 proteins; GlycosylTransferases (GT) in 35 proteins; Carbohydrate Esterases (CE) in 1 proteins; Carbohydrate-Binding Modules (CBM) in 8 proteins

GH1
  EGCR1_00720 [AXG37306.1]
  EGCR1_10415 [AXG39104.1]
  EGCR1_17120 [AXG40425.1]
  EGCR1_02315 [AXG37597.1]
  EGCR1_11745 [AXG39329.1]
  EGCR1_00955 [AXG37350.1]
  EGCR1_17715 [AXG40537.1]
  EGCR1_07175 (LacG) [AXG38489.1]
  EGCR1_02655 [AXG37661.1]
  EGCR1_15155 [AXG40059.1]
  EGCR1_18010 [AXG40595.1]
  EGCR1_15075 [AXG40043.1]
  EGCR1_09905 [AXG39009.1]
GH2
  EGCR1_15915 [AXG40206.1]
GH3
  EGCR1_10265 [AXG39076.1]
  EGCR1_00620 [AXG37288.1]
GH4
  EGCR1_02995 [AXG37721.1]
  EGCR1_17975 [AXG40588.1]
  EGCR1_03690 [AXG37852.1]
  EGCR1_10420 [AXG39105.1]
GH8
  EGCR1_11725 [AXG39325.1]
GH13
  EGCR1_01805 (TreC) [AXG37503.1]
  EGCR1_15345 [AXG40093.1]
  EGCR1_15400 [AXG40104.1]
  EGCR1_06195 [AXG38326.1]
GH23
  EGCR1_04050 [AXG37920.1]
  EGCR1_03785 [AXG37868.1]
  EGCR1_18720 [AXG40753.1]
  EGCR1_07230 [AXG38499.1]
GH25
  EGCR1_13680 [AXG39685.1]
  EGCR1_06235 [AXG38334.1]
GH32
  EGCR1_17930 [AXG40579.1]
  EGCR1_17950 [AXG40583.1]
  EGCR1_15390 [AXG40102.1]
GH35
  EGCR1_01310 [AXG37411.1]
GH36
  EGCR1_14795 [AXG39991.1]
  EGCR1_15350 [AXG40094.1]
GH38
  EGCR1_00785 [AXG37318.1]
GH65
  EGCR1_02870 [AXG37701.1]
GH73
  EGCR1_11855 [AXG39349.1]
  EGCR1_17350 [AXG40468.1]
  EGCR1_04995 [AXG38098.1]
  EGCR1_12675 [AXG39493.1]
  EGCR1_17550 [AXG40506.1]
  EGCR1_04405 [AXG37986.1]
GH73+CBM50
  EGCR1_18260 [AXG40642.1]
  EGCR1_06025 [AXG38294.1]
GH136
  EGCR1_00075 [AXG37184.1]
GH170
  EGCR1_02830 [AXG37693.1]
  EGCR1_07070 [AXG38472.1]
  EGCR1_02320 [AXG37598.1]
GHnc
  EGCR1_04665 [AXG38035.1]
GT1
  EGCR1_00700 [AXG39754.1]
  EGCR1_11330 [AXG39249.1]
GT2
  EGCR1_07990 [AXG38648.1]
  EGCR1_08160 [AXG38682.1]
  EGCR1_03140 [AXG37748.1]
  EGCR1_08100 [AXG38670.1]
  EGCR1_08035 [AXG38657.1]
  EGCR1_08110 [AXG38672.1]
  EGCR1_08070 [AXG38664.1]
  EGCR1_08065 [AXG38663.1]
  EGCR1_04940 [AXG38087.1]
  EGCR1_14115 [AXG39865.1]
  EGCR1_08165 [AXG38683.1]
  EGCR1_08135 [AXG38677.1]
  EGCR1_11720 [AXG39324.1]
  EGCR1_08075 [AXG38665.1]
  EGCR1_13150 [AXG39585.1]
  EGCR1_16505 [AXG40311.1]
GT2+GT2
  EGCR1_08105 [AXG38671.1]
GT4
  EGCR1_07890 [AXG38628.1]
  EGCR1_10160 [AXG39056.1]
  EGCR1_07885 [AXG38627.1]
GT5
  EGCR1_04335 [AXG37973.1]
GT8
  EGCR1_16180 [AXG40249.1]
  EGCR1_16185 [AXG40250.1]
GT28
  EGCR1_08285 (MurG) [AXG38704.1]
GT35
  EGCR1_04340 [AXG37974.1]
GT51
  EGCR1_01825 [AXG37507.1]
  EGCR1_16235 [AXG40260.1]
  EGCR1_10705 [AXG39158.1]
  EGCR1_05285 [AXG38152.1]
GT119
  EGCR1_05840 [AXG38258.1]
  EGCR1_14225 [AXG39885.1]
  EGCR1_08590 [AXG38762.1]
  EGCR1_14230 [AXG39886.1]
CE9
  EGCR1_04370 (NagA) [AXG37979.1]
CBM34+GH13
  EGCR1_16370 [AXG40285.1]
  EGCR1_04345 [AXG37975.1]
CBM48+GH13
  EGCR1_04320 [AXG37971.1]
CBM50
  EGCR1_10715 [AXG39160.1]
  EGCR1_10235 [AXG39070.1]
  EGCR1_01250 [AXG37399.1]